# Protein homeostasis > protein quality control > smallHsp holdase chaperone activities > class-C-I protein

Organism: Elaeis guineensis
Source: MapMan bin assignment (PLAZA 5.0)

Genes assigned to this bin (12):
- p5.00_sc00001_p0788
- p5.00_sc00001_p0789
- p5.00_sc00001_p0790
- p5.00_sc00001_p0792
- p5.00_sc00001_p0794
- p5.00_sc00008_p0222
- p5.00_sc00020_p0239
- p5.00_sc00020_p0240
- p5.00_sc00035_p0017
- p5.00_sc00058_p0001
- p5.00_sc00058_p0003
- p5.00_sc00084_p0073

Identifier: 19.1.8.1
Parent bin: Protein homeostasis > protein quality control > smallHsp holdase chaperone activities
